L-isoleucine biosynthesis in Kyrpidia tusciae DSM 2912

Class: Amino-acid biosynthesis. Proteins placed by automatic annotation (unreviewed entries).

Sub-pathway: L-isoleucine from 2-oxobutanoate
Step 1 of 4: acetolactate synthase (EC 2.2.1.6). Genes: Btus_0945 (D5WW53), Btus_0946 (D5WW54)
  2 pyruvate + H(+) = (2S)-2-acetolactate + CO2 [RHEA:25249]
Step 2 of 4: ketol-acid reductoisomerase (NADP(+)) (EC 1.1.1.86); ketol-acid reductoisomerase [NAD(P)(+)] (EC 1.1.1.383). Genes: ilvC (Btus_0947, D5WW55)
  (2R)-2,3-dihydroxy-3-methylbutanoate + NADP(+) = (2S)-2-acetolactate + NADPH + H(+) [RHEA:22068]
  (2R,3R)-2,3-dihydroxy-3-methylpentanoate + NADP(+) = (S)-2-ethyl-2-hydroxy-3-oxobutanoate + NADPH + H(+) [RHEA:13493]
Step 3 of 4: dihydroxy-acid dehydratase (EC 4.2.1.9). Genes: ilvD (Btus_1022, D5WWQ9)
  (2R,3R)-2,3-dihydroxy-3-methylpentanoate = (S)-3-methyl-2-oxopentanoate + H2O [RHEA:27694]
  (2R)-2,3-dihydroxy-3-methylbutanoate = 3-methyl-2-oxobutanoate + H2O [RHEA:24809]
Step 4 of 4: branched-chain-amino-acid transaminase (EC 2.6.1.42). Genes: ilvE (Btus_0253, D5WSE3)
  L-leucine + 2-oxoglutarate = 4-methyl-2-oxopentanoate + L-glutamate [RHEA:18321]
  L-valine + 2-oxoglutarate = 3-methyl-2-oxobutanoate + L-glutamate [RHEA:24813]
  L-isoleucine + 2-oxoglutarate = (S)-3-methyl-2-oxopentanoate + L-glutamate [RHEA:24801]
Step 4 of 4: branched-chain-amino-acid transaminase (EC 2.6.1.42). Genes: ilvE (Btus_0944, D5WW52)
  L-isoleucine + 2-oxoglutarate = (S)-3-methyl-2-oxopentanoate + L-glutamate [RHEA:24801]
  L-leucine + 2-oxoglutarate = 4-methyl-2-oxopentanoate + L-glutamate [RHEA:18321]
  L-valine + 2-oxoglutarate = 3-methyl-2-oxobutanoate + L-glutamate [RHEA:24813]
